Arginine biosynthesis in Nitrincola iocasae KXZD1103

Genome GCF_008727795.1 (Gammaproteobacteria); 12 of 12 orthologous groups present.

- ArgA, N-acetylglutamate synthase (COG1246; EC 2.3.1.1): F5I99_RS17290 (WP_151058197.1, 446 aa)
  L-glutamate + acetyl-CoA = N-acetyl-L-glutamate + CoA + H(+)
- ArgJ, Glutamate N-acetyltransferase (ornithine transacetylase) (COG1364; EC 2.3.1.1;EC 2.3.1.35): F5I99_RS04345 (WP_151053823.1, 406 aa)
  L-glutamate + acetyl-CoA = N-acetyl-L-glutamate + CoA + H(+); N(2)-acetyl-L-ornithine + L-glutamate = N-acetyl-L-glutamate + L-ornithine
- ArgB, N-acetylglutamate kinase (COG0548; EC 2.7.2.8): F5I99_RS17290 (WP_151058197.1, 446 aa), F5I99_RS17825 (WP_151058384.1, 300 aa)
  N-acetyl-L-glutamate + ATP = N-acetyl-L-glutamyl 5-phosphate + ADP
- ArgC, N-acetyl-gamma-glutamylphosphate reductase (COG0002; EC 1.2.1.38): F5I99_RS02935 (WP_151053574.1, 344 aa)
  N-acetyl-L-glutamate 5-semialdehyde + phosphate + NADP(+) = N-acetyl-L-glutamyl 5-phosphate + NADPH + H(+)
- ArgD, Acetylornithine aminotransferase (COG0160; EC 2.6.1.11): F5I99_RS05400 (WP_151054007.1, 424 aa), F5I99_RS06740 (WP_151054339.1, 424 aa), F5I99_RS15650 (WP_151057598.1, 424 aa), F5I99_RS18600 (WP_151058660.1, 417 aa)
  N(2)-acetyl-L-ornithine + 2-oxoglutarate = N-acetyl-L-glutamate 5-semialdehyde + L-glutamate
- ArgD, Acetylornithine aminotransferase (COG4992; EC 2.6.1.11;EC 2.6.1.17): F5I99_RS04630 (WP_151053870.1, 397 aa)
  N(2)-acetyl-L-ornithine + 2-oxoglutarate = N-acetyl-L-glutamate 5-semialdehyde + L-glutamate; N-succinyl-(2S,6S)-2,6-diaminopimelate + 2-oxoglutarate = (S)-2-succinylamino-6-oxoheptanedioate + L-glutamate
- ArgE, Acetylornithine deacetylase (COG0624; EC 3.5.1.16): F5I99_RS11720 (WP_151059139.1, 429 aa), F5I99_RS12570 (WP_151056510.1, 424 aa), F5I99_RS14790 (WP_151057307.1, 379 aa)
  N(2)-acetyl-L-ornithine + H2O = L-ornithine + acetate
- CarA, Carbamoylphosphate synthase small subunit (COG0505; EC 6.3.5.5): F5I99_RS02725 (WP_191905935.1, 378 aa)
  hydrogencarbonate + L-glutamine + 2 ATP + H2O = carbamoyl phosphate + L-glutamate + 2 ADP + phosphate + 2 H(+)
- CarB, Carbamoylphosphate synthase large subunit (COG0458; EC 6.3.5.5): F5I99_RS02730 (WP_151053537.1, 1073 aa)
  hydrogencarbonate + L-glutamine + 2 ATP + H2O = carbamoyl phosphate + L-glutamate + 2 ADP + phosphate + 2 H(+)
- ArgF, Ornithine carbamoyltransferase (COG0078; EC 2.1.3.3): F5I99_RS04625 (WP_225307555.1, 304 aa)
  carbamoyl phosphate + L-ornithine = L-citrulline + phosphate + H(+)
- ArgG, Argininosuccinate synthase (COG0137; EC 6.3.4.5): F5I99_RS04650 (WP_151053873.1, 405 aa)
  L-citrulline + L-aspartate + ATP = 2-(N(omega)-L-arginino)succinate + AMP + diphosphate + H(+)
- ArgH, Argininosuccinate lyase (COG0165; EC 4.3.2.1): F5I99_RS00995 (WP_151053252.1, 467 aa)
  2-(N(omega)-L-arginino)succinate = fumarate + L-arginine
